Isoprenoid biosynthesis in Edwardsiella ictaluri 93-146

Genome GCF_000022885.2 (Gammaproteobacteria); 11 of 18 orthologous groups present.

- GlpA, Glycerol-3-phosphate dehydrogenase (COG0578; EC 1.1.5.3): NT01EI_RS15175 (WP_015872675.1, 549 aa), NT01EI_RS16165 (WP_015872845.1, 502 aa)
- GpsA, Glycerol-3-phosphate dehydrogenase (COG0240; EC 1.1.1.94): NT01EI_RS16750 (WP_015872972.1, 338 aa)
- DAK1, Dihydroxyacetone kinase (COG2376; EC 2.7.1.29;EC 2.7.1.121): NT01EI_RS20075 (WP_015870605.1, 217 aa)
- Idi, Isopentenyldiphosphate isomerase (COG1443; EC 5.3.3.2): NT01EI_RS11740 (WP_015871977.1, 172 aa), NT01EI_RS16580 (WP_015872934.1, 172 aa)
- Dxr, 1-deoxy-D-xylulose 5-phosphate reductoisomerase (COG0743; EC 1.1.1.267): NT01EI_RS03760 (WP_015870250.1, 399 aa)
- IspA, Geranylgeranyl pyrophosphate synthase (COG0142; EC 2.5.1.10): NT01EI_RS02015 (WP_015869889.1, 323 aa), NT01EI_RS04745 (WP_015870455.1, 301 aa)
- IspD, 2-C-methyl-D-erythritol 4-phosphate cytidylyltransferase (COG1211; EC 2.7.7.60): NT01EI_RS14240 (WP_015872479.1, 243 aa)
- IspE, 4-diphosphocytidyl-2-C-methyl-D-erythritol 2-phosphate synthase (COG1947; EC 2.7.1.148): NT01EI_RS06870 (WP_015870905.1, 292 aa)
- IspF, 2-C-methyl-D-erythritol 2,4-cyclodiphosphate synthase (COG0245; EC 4.6.1.12): NT01EI_RS14235 (WP_015872478.1, 157 aa)
- IspG, 4-hydroxy-3-methylbut-2-enyl diphosphate synthase IspG/GcpE (COG0821; EC 1.17.7.1;EC 1.17.7.3): NT01EI_RS13850 (WP_015872407.1, 375 aa)
- IspH, 4-Hydroxy-3-methylbut-2-enyl diphosphate reductase IspH (COG0761; EC 1.17.7.4): NT01EI_RS03030 (WP_015870097.1, 317 aa)
Not found in this genome: GldA (COG0371), PksG (COG3425), HMG1 (COG1257), ERG12 (COG1577), ERG8 (COG3890), MVD1 (COG3407), LldD (COG1304)
